EMBL GEMs Thermorudis peleae KI4, a genome-scale metabolic model of Thermorudis peleae KI4: subsystems with one or two reactions
The model file names no subsystems; reactions are grouped by the subsystem or pathway that their identifiers have in BiGG, VMH, KEGG or MetaCyc, so a group may be only a fragment of its pathway.

Ubiquinone and other terpenoid-quinone biosynthesis
1. 2 succinyl 6 hydroxy 2 4 cyclohexadiene 1 carboxylate synthase, EC 2.2.1.9, 2.5.1.64, 4.1.1.71
   2-Oxoglutarate + H+ + Isochorismate => 2-Succinyl-6-hydroxy-2,4-cyclohexadiene-1-carboxylate + CO2 + Pyruvate  (cytosol)
   Genes: WP_038037470.1

PHAs Metabolism
1. 3 Hydroxyacyl ACPCoA Transacylase
   (R)-3-Hydroxyoctanoyl-[acyl-carrier protein] + CoA <=> Acyl carrier protein + (R)-Hydroxyoctanoyl-CoA  (cytosol)
2. 3R  3 Hydroxyacyl CoANADP oxidoreductase, EC 1.1.1.36
   3-Oxooctanoyl-CoA + H+ + NADPH <=> NADP+ + (R)-Hydroxyoctanoyl-CoA  (cytosol)

Aromatic Acid Breakdown
1. HPA permease
   H+ [periplasm] + 3 Hydroxyphenylacetic acid [periplasm] => H+ [cytosol] + 3 Hydroxyphenylacetic acid [cytosol]
   Genes: WP_081887018.1
2. HPA monooxygenase, EC 1.14.14.9
   H+ + NADH + O2 + 3 Hydroxyphenylacetic acid => H2O + NAD+ + 3-4-Dihydroxyphenylacetate  (cytosol)
   Genes: WP_038037723.1 and WP_038038377.1

Aromatic Compounds Degradation, B Ketoadipate pathway
1. 4 hydroxybenzoate NADPHoxygen oxidoreductase  3 hydroxylating, EC 1.14.13.33
   4-Hydroxybenzoate + H+ + NADPH + O2 => H2O + NADP+ + 3,4-Dihydroxybenzoate  (cytosol)

Propanoate metabolism
1. Acetyl-CoA synthase (propionate), EC 6.2.1.17
   ATP + CoA + Propionate (n-C3:0) => AMP + Propanoyl-CoA + Diphosphate  (cytosol)
   Genes: WP_038040393.1 or WP_051913945.1
2. Propionyl-CoA carboxylase, EC 6.4.1.3
   ATP + Bicarbonate + Propanoyl-CoA => ADP + H+ + (S)-Methylmalonyl-CoA + Phosphate  (cytosol)
   Genes: WP_038037462.1

Alternate Carbon, Butanediol Metabolism
1. Acetoin dehydrogenase
   CoA + NAD+ + R Acetoin => Acetaldehyde + Acetyl-CoA + H+ + NADH  (cytosol)

Pyruvate Met
1. Acylphosphatase (2), EC 3.6.1.7
   Acetyl phosphate + H2O => Acetate + H+ + Phosphate  (cytosol)
   Genes: WP_038039117.1

Nucleotide Metabolism
1. Adenylate kinase (Inorganic triphosphate), EC 2.7.4.3
   AMP + Inorganic triphosphate <=> ADP + Diphosphate  (cytosol)
   Genes: WP_038038907.1
2. CTP synthase  NH3, EC 6.3.4.2
   ATP + Ammonium + UTP => ADP + CTP + 2 H+ + Phosphate  (cytosol)
   Genes: WP_038040002.1

Nucleotides
1. Adenylate kinase (d form)
   DAMP + DATP <=> 2 DADP  (cytosol)
   Genes: WP_038038907.1

Coenzymes and prosthetic groups
1. 4 amino 5 hydroxymethyl 2 methylpyrimidine synthetase
   5-amino-1-(5-phospho-D-ribosyl)imidazole + H2O => 4-Amino-5-hydroxymethyl-2-methylpyrimidine + Glycolaldehyde + 0.5 O2 + Phosphate  (cytosol)

IMP Biosynthesis
1. Phosphoribosylaminoimidazole carboxylase, EC 4.1.1.21
   5-amino-1-(5-phospho-D-ribosyl)imidazole + CO2 <=> 5-amino-1-(5-phospho-D-ribosyl)imidazole-4-carboxylate + H+  (cytosol)
   Genes: WP_038038780.1 and WP_038038783.1

1 2 Propanediol Catabolism
1. Alcohol dehydrogenase Propanal, EC 1.1.1.202
   H+ + NADH + Propanal <=> NAD+ + 1-Propanol  (cytosol)
2. Methylmalonate-semialdehyde dehydrogenase (propanol), EC 1.2.1.87
   CoA + NAD+ + Propanal <=> H+ + NADH + Propanoyl-CoA  (cytosol)

Redox Metabolism
1. Aldehyde dehydrogenase  formaldehyde  NAD, EC 1.2.1.46
   Formaldehyde + H2O + NAD+ => Formate + 2 H+ + NADH  (cytosol)
   Genes: WP_038038937.1 or WP_038039283.1 or WP_038040437.1

Starch metabolism
1. Amylose hydrolysis by alpha-1,4-amylase
   199 H2O + Amylose (n=300 repeat units, alpha-1,4-glc) => 100 D-Glucose + 100 Maltose  (extracellular space)
   Genes: WP_038040328.1

ATP-driven transport
1. L-asparagine transport via ABC system
   ATP [cytosol] + H2O [cytosol] + L-Asparagine [extracellular space] => ADP [cytosol] + L-Asparagine [cytosol] + H+ [cytosol] + Phosphate [cytosol]
2. L-threonine transport via ABC system
   ATP [cytosol] + H2O [cytosol] + L-Threonine [extracellular space] => ADP [cytosol] + H+ [cytosol] + Phosphate [cytosol] + L-Threonine [cytosol]
   Genes: WP_038038751.1 and WP_051913875.1 and WP_051913879.1 and WP_081886815.1 and WP_081886816.1

Butanoate metabolism
1. R R  butanediol dehydrogenase, EC 1.1.1.4
   NAD+ + R R 2 3 Butanediol <=> H+ + NADH + R Acetoin  (cytosol)
   Genes: WP_038040340.1
2. HCO3 equilibration reaction, EC 4.2.1.1
   CO2 + H2O <=> H+ + Bicarbonate  (cytosol)
   Genes: WP_038038258.1 (can also be spontaneous)

Other function
1. Choline dehydrogenase  FAD dependent, EC 1.1.99.1
   Choline + FAD => Betaine aldehyde + FADH2  (cytosol)
   Genes: WP_038038598.1

Other Amino Acid Metabolism
1. D amino acid oxidase, EC 1.4.3.3
   D-Alanine + H2O + O2 => Hydrogen peroxide + Ammonium + Pyruvate  (cytosol)
   Genes: WP_038038524.1
2. G glutamyltransferase, EC 2.3.2.2
   L-Alanine + Reduced glutathione => Cys-Gly + 5 L Glutamyl L alanine  (cytosol)
   Genes: WP_051914121.1

UTP/CTP de novo Synthesis
1. DHORD3, EC 1.3.3.1
   (S)-Dihydroorotate + Menaquinone 6 <=> Orotate + Menaquinol 6  (cytosol)
   Genes: WP_051914647.1

Pyrimidine catabolism
1. Dihydropyrimidinase (5,6-dihydrouracil), EC 3.5.2.2
   5,6-dihydrouracil + H2O => H+ + N-Carbamoyl-beta-alanine  (cytosol)
   Genes: WP_038040504.1
2. B-ureidopropionase, EC 3.5.1.6
   2 H+ + H2O + N-Carbamoyl-beta-alanine => Beta-Alanine + CO2 + Ammonium  (cytosol)
   Genes: WP_081887133.1

Riboflavin metabolism
1. GTP cyclohydrolase II
   GTP + 3 H2O => Formate + 2 H+ + Diphosphate + 2 5 Diamino 6 hydroxy 4 5 phosphoribosylamino pyrimidine  (cytosol)
   Genes: WP_038040365.1
2. Diaminohydroxyphosphoribosylaminopyrimidine deaminase
   H+ + H2O + 2 5 Diamino 6 hydroxy 4 5 phosphoribosylamino pyrimidine => 5-Amino-6-(5'-phosphoribosylamino)uracil + Ammonium  (cytosol)
   Genes: WP_081887142.1

Polyprenyl Metabolism
1. Decaprenyl synthase, EC 2.5.1.91
   Farnesyl diphosphate + 7 Isopentenyl diphosphate => 7 Diphosphate + All trans Decaprenyl diphosphate  (cytosol)
   Genes: WP_081886941.1
2. Undecaprenyl-diphosphate synthase
   Isopentenyl diphosphate + All trans Decaprenyl diphosphate => Diphosphate + Undecaprenyl diphosphate  (cytosol)
   Genes: WP_081886941.1

Fatty acid synthesis
1. Fatty acid biosynthesis (n-C16:1)
   2 H+ + Malonyl-[acyl-carrier protein] + Myristoyl-ACP (n-C14:0ACP) + NADPH => Acyl carrier protein + CO2 + H2O + Cis-hexadec-9-enoyl-[acyl-carrier protein] (n-C16:1) + NADP+  (cytosol)

Photosynthesis
1. Ferredoxin---NADP+ reductase, EC 1.18.1.2
   H+ + NADP+ + 2 Reduced ferredoxin <=> NADPH + 2 Oxidized ferredoxin  (cytosol)

Galactose metabolism
1. Galactose 1 phosphate uridylyltransferase, EC 2.7.7.64
   Alpha-D-Galactose 1-phosphate + H+ + UTP <=> Diphosphate + UDPgalactose  (cytosol)

One carbon pool by folate
1. Glycine cleavage complex, EC 2.1.2.10
   5,6,7,8-Tetrahydrofolate + S Aminomethyldihydrolipoylprotein => 5,10-Methylenetetrahydrofolate + Ammonium + Dihydrolipolprotein  (cytosol)
   Genes: WP_038039797.1

Membrane Metabolism
1. GGLUCT2
   5 L Glutamyl L alanine => L-Alanine + 5-Oxoproline  (cytosol)

Putative Transporters
1. D-glucarate transport via proton symport, reversible
   D-Glucarate [extracellular space] + H+ [extracellular space] <=> D-Glucarate [cytosol] + H+ [cytosol]

Glutamate metabolism
1. Glutamine synthetase, EC 6.3.1.2
   ATP + L-Glutamate + Ammonium => ADP + L-Glutamine + H+ + Phosphate  (cytosol)
   Genes: WP_038038219.1 or WP_081886851.1
2. Glutamate dehydrogenase  NAD, EC 1.4.1.4
   L-Glutamate + H2O + NAD+ => 2-Oxoglutarate + H+ + NADH + Ammonium  (cytosol)
   Genes: WP_051914693.1

Glycerolipid metabolism
1. D-Glyceraldehyde dehydrogenase, EC 1.2.1.3
   D-Glyceraldehyde + H2O + NAD+ => (R)-Glycerate + 2 H+ + NADH  (cytosol)
   Genes: WP_038040437.1

Glycogen Metabolism
1. Glycogen hydrolysis by samylases
   1124 H2O + Glycogen (n=1500 repeat units) (glc alpha 1,4/6 glc) => 750 D-Glucose + 375 Maltose  (extracellular space)
   Genes: WP_038040328.1

Terpenoid backbone biosynthesis
1. Hydroxymethylglutaryl-CoA lyase, EC 4.1.3.4
   Hydroxymethylglutaryl CoA => Acetoacetate + Acetyl-CoA  (cytosol)
   Genes: WP_038037310.1 or WP_038038940.1

Citrate cycle (TCA cycle)
1. Isocitrate dehydrogenase (NAD), EC 1.1.1.41
   Isocitrate + NAD+ <=> 2-Oxoglutarate + CO2 + NADH  (cytosol)
   Genes: WP_038038785.1

Respiratory chain
1. LDH D1
   D-Lactate + Menaquinone 6 => Pyruvate + Menaquinol 6  (cytosol)
   Genes: WP_081886910.1

Starch and sucrose metabolism
1. Alpha glucosidase, EC 3.2.1.20
   H2O + Maltose => 2 D-Glucose  (cytosol)
   Genes: WP_038038693.1
2. Maltose phosphorylase, EC 2.4.1.8
   Maltose + Phosphate => D-Glucose + Beta D Glucose 1 phosphate  (cytosol)

Inositol phosphate metabolism
1. Myo Inositol 1 phosphate synthase, EC 5.5.1.4
   D-Glucose 6-phosphate => 1D-myo-Inositol 1-phosphate  (cytosol)
   Genes: WP_038037747.1 or WP_051914580.1

Inositol Metabolism
1. Methylmalonate-semialdehyde dehydrogenase (malonic semialdehyde), EC 1.2.1.27
   CoA + Malonate semialdehyde + NAD+ => Acetyl-CoA + CO2 + NADH  (cytosol)

Nicotinate and nicotinamide metabolism
1. NAPRTase, EC 2.4.2.11
   H+ + Nicotinate + 5-Phospho-alpha-D-ribose 1-diphosphate => Nicotinate D-ribonucleotide + Diphosphate  (cytosol)
   Genes: WP_038038927.1

Other
1. Ammomnium proton dissociation
   H+ + Ammonia <=> Ammonium  (cytosol)
   Genes: none (spontaneous)

Biomass and maintenance functions
1. Nucleoside-triphosphatase (ATP), EC 3.6.4.9
   ATP + H2O => ADP + H+ + Phosphate  (cytosol)
   Genes: WP_038038945.1 or WP_038040529.1 or WP_081886788.1
2. ATP maintenance requirement, EC 3.6.1.15, 3.6.1.3, 3.6.1.5
   ATP + H2O => ADP + H+ + Phosphate  (cytosol)
   Genes: none (spontaneous)

Glutathione metabolism
1. 5-Oxoproline amidohydrolase (ATP-hydrolysing) (ir), EC 3.5.2.9
   ATP + 2 H2O + 5-Oxoproline => ADP + L-Glutamate + H+ + Phosphate  (cytosol)
   Genes: WP_051913699.1

TCA cycle
1. Pyruvate carboxylase, EC 6.4.1.1
   ATP + Bicarbonate + Pyruvate => ADP + H+ + Oxaloacetate + Phosphate  (cytosol)
   Genes: WP_038037465.1 or (WP_038037465.1 and WP_038038063.1)

Nucleotides and nucleic acids
1. Phosphoribosylaminoimidazole synthetase, EC 6.3.3.1
   ATP + 2-(Formamido)-N1-(5-phospho-D-ribosyl)acetamidine => ADP + 5-amino-1-(5-phospho-D-ribosyl)imidazole + H+ + Phosphate  (cytosol)
   Genes: WP_051914534.1
2. Uricase, EC 1.7.3.3
   2 H2O + O2 + Urate => Allantoin + CO2 + Hydrogen peroxide  (cytosol)
   Genes: WP_038037285.1 or WP_081886712.1

Vitamin B6 metabolism
1. Pyridoxine oxidase, EC 1.4.3.5
   O2 + Pyridoxine => Hydrogen peroxide + Pyridoxal  (cytosol)
   Genes: WP_038039119.1 or WP_038039895.1

Pyridoxine Metabolism
1. Pyridoxal oxidase, EC 1.4.3.5
   2 Hydrogen peroxide + Pyridoxamine => 2 H2O + Ammonium + 0.5 O2 + Pyridoxal  (cytosol)
   Genes: WP_038039895.1

Pentose and glucuronate interconversions
1. RBK Dr, EC 2.7.1.16, 2.7.1.47
   ATP + D-Ribulose => ADP + H+ + D-Ribulose 5-phosphate  (cytosol)

Fructose and mannose metabolism
1. D sorbitol dehydrogenase  D fructose producing, EC 1.1.1.15
   NAD+ + D-Sorbitol => D-Fructose + H+ + NADH  (cytosol)
   Genes: WP_038039927.1

Secondary transporters
1. D sorbitol transport in via proton symport
   H+ [extracellular space] + D-Sorbitol [extracellular space] => H+ [cytosol] + D-Sorbitol [cytosol]

Alanine, aspartate and glutamate metabolism
1. Serine-pyruvate aminotransferase, EC 2.6.1.51
   Pyruvate + L-Serine <=> L-Alanine + Hydroxypyruvate  (cytosol)
   Genes: WP_038038833.1

Sulfur Cysteine and methionine metabolism
1. Ferredoxin-sulfite reductase, EC 1.8.7.1
   8 H+ + Sulfite + 6 Reduced ferredoxin => 3 H2O + Hydrogen sulfide + 6 Oxidized ferredoxin  (cytosol)

Lipopolysaccharide biosynthesis
1. DTDP-4-dehydrorhamnose reductase, EC 1.1.1.133
   DTDP-L-rhamnose + NADP+ <=> DTDP-4-dehydro-6-deoxy-L-mannose + H+ + NADPH  (cytosol)
   Genes: WP_038040094.1

Tryptophan metabolism
1. Tryptophan transaminase, EC 2.6.1.27
   2-Oxoglutarate + L-Tryptophan <=> L-Glutamate + Indolepyruvate  (cytosol)
   Genes: WP_038038081.1 or WP_038038533.1 or WP_038038645.1 or WP_038039787.1